Pathway: cell cycle pathway, mitotic
Species: Mus musculus
Database: Rat Genome Database Pathway Ontology annotations
Description: The series of events, collectively known as the cell cycle, that underlie the replication of the genome and the segregation of chromosomes into daughter cells. The cycle begins with a diploid cell and produces two identical diploid cells.
Identifier: PW:0000086
Parent terms: is a cell cycle pathway
Child terms with annotated genes: G1/S transition pathway (20); altered cell cycle pathway, mitotic (1)
Evidence codes: IEA electronic annotation

Genes annotated directly: IEA from KEGG (125):
- Abl1 (Abl proto-oncogene 1, non-receptor tyrosine kinase)
- Anapc1 (anaphase promoting complex subunit 1)
- Anapc10 (anaphase promoting complex subunit 10)
- Anapc11 (anaphase promoting complex subunit 11)
- Anapc13 (anaphase promoting complex subunit 13)
- Anapc2 (anaphase promoting complex subunit 2)
- Anapc4 (anaphase promoting complex subunit 4)
- Anapc5 (anaphase-promoting complex subunit 5)
- Anapc7 (anaphase promoting complex subunit 7)
- Atm (ataxia telangiectasia mutated)
- Atr (ataxia telangiectasia and Rad3 related)
- Bub1 (BUB1, mitotic checkpoint serine/threonine kinase)
- Bub1b (BUB1B, mitotic checkpoint serine/threonine kinase)
- Bub3 (BUB3 mitotic checkpoint protein)
- Ccna1 (cyclin A1)
- Ccna2 (cyclin A2)
- Ccnb1 (cyclin B1)
- Ccnb1-ps (cyclin B1, pseudogene)
- Ccnb2 (cyclin B2)
- Ccnb3 (cyclin B3)
- Ccnd1 (cyclin D1)
- Ccnd2 (cyclin D2)
- Ccnd3 (cyclin D3)
- Ccne1 (cyclin E1)
- Ccne2 (cyclin E2)
- Ccnh (cyclin H)
- Cdc14a (CDC14 cell division cycle 14A)
- Cdc14b (CDC14 cell division cycle 14B)
- Cdc16 (CDC16 cell division cycle 16)
- Cdc20 (cell division cycle 20)
- Cdc23 (CDC23 cell division cycle 23)
- Cdc25a (cell division cycle 25A)
- Cdc25b (cell division cycle 25B)
- Cdc25c (cell division cycle 25C)
- Cdc26 (cell division cycle 26)
- Cdc27 (cell division cycle 27)
- Cdc45 (cell division cycle 45)
- Cdc6 (cell division cycle 6)
- Cdc7 (cell division cycle 7)
- Cdk1 (cyclin dependent kinase 1)
- Cdk2 (cyclin dependent kinase 2)
- Cdk4 (cyclin dependent kinase 4)
- Cdk6 (cyclin dependent kinase 6)
- Cdk7 (cyclin dependent kinase 7)
- Cdkn1a (cyclin dependent kinase inhibitor 1A)
- Cdkn1b (cyclin dependent kinase inhibitor 1B)
- Cdkn1c (cyclin dependent kinase inhibitor 1C)
- Cdkn2a (cyclin dependent kinase inhibitor 2A)
- Cdkn2b (cyclin dependent kinase inhibitor 2B)
- Cdkn2c (cyclin dependent kinase inhibitor 2C)
- Cdkn2d (cyclin dependent kinase inhibitor 2D)
- Chek1 (checkpoint kinase 1)
- Chek2 (checkpoint kinase 2)
- Crebbp (CREB binding protein)
- Cul1 (cullin 1)
- Dbf4 (DBF4 zinc finger)
- E2f1 (E2F transcription factor 1)
- E2f2 (E2F transcription factor 2)
- E2f3 (E2F transcription factor 3)
- E2f4 (E2F transcription factor 4)
- E2f5 (E2F transcription factor 5)
- Ep300 (E1A binding protein p300)
- Espl1 (extra spindle pole bodies 1, separase)
- Fzr1 (fizzy and cell division cycle 20 related 1)
- Gadd45a (growth arrest and DNA-damage-inducible 45 alpha)
- Gadd45b (growth arrest and DNA-damage-inducible 45 beta)
- Gadd45g (growth arrest and DNA-damage-inducible 45 gamma)
- Gm2423 (predicted gene 2423)
- Gsk3b (glycogen synthase kinase 3 beta)
- Hdac1 (histone deacetylase 1)
- Hdac2 (histone deacetylase 2)
- Mad1l1 (MAD1 mitotic arrest deficient 1-like 1)
- Mad2l1 (MAD2 mitotic arrest deficient-like 1)
- Mad2l2 (MAD2 mitotic arrest deficient-like 2)
- Mcm2 (minichromosome maintenance complex component 2)
- Mcm3 (minichromosome maintenance complex component 3)
- Mcm4 (minichromosome maintenance complex component 4)
- Mcm5 (minichromosome maintenance complex component 5)
- Mcm6 (minichromosome maintenance complex component 6)
- Mcm7 (minichromosome maintenance complex component 7)
- Mdm2 (MDM2 proto-oncogene)
- Myc (Myc proto-oncogene, bHLH transcription factor)
- Orc1 (origin recognition complex, subunit 1)
- Orc2 (origin recognition complex, subunit 2)
- Orc3 (origin recognition complex, subunit 3)
- Orc4 (origin recognition complex, subunit 4)
- Orc5 (origin recognition complex, subunit 5)
- Orc6 (origin recognition complex, subunit 6)
- Pcna (proliferating cell nuclear antigen)
- Pkmyt1 (protein kinase, membrane associated tyrosine/threonine 1)
- Plk1 (polo like kinase 1)
- Prkdc (protein kinase, DNA activated, catalytic polypeptide)
- Pttg1 (pituitary tumor-transforming gene 1)
- Rad21 (RAD21 cohesin complex component)
- Rb1 (RB transcriptional corepressor 1)
- Rbl1 (RB transcriptional corepressor like 1)
- Rbl2 (RB transcriptional corepressor like 2)
- Rbx1 (ring-box 1)
- Sfn (stratifin)
- Skp1 (S-phase kinase-associated protein 1)
- Skp2 (S-phase kinase-associated protein 2)
- Smad2 (SMAD family member 2)
- Smad3 (SMAD family member 3)
- Smad4 (SMAD family member 4)
- Smc1a (structural maintenance of chromosomes 1A)
- Smc1b (structural maintenance of chromosomes 1B)
- Smc3 (structural maintenance of chromosomes 3)
- Stag1 (STAG1 cohesin complex component)
- Stag2 (STAG2 cohesin complex component)
- Tfdp1 (transcription factor Dp 1)
- Tfdp2 (transcription factor Dp 2)
- Tgfb1 (transforming growth factor, beta 1)
- Tgfb2 (transforming growth factor, beta 2)
- Tgfb3 (transforming growth factor, beta 3)
- Trp53 (transformation related protein 53)
- Ttk (Ttk protein kinase)
- Wee1 (WEE 1 homolog 1 (S. pombe))
- Wee2 (WEE1 homolog 2 (S. pombe))
- Ywhab (tyrosine 3-monooxygenase/tryptophan 5-monooxygenase activation protein, beta polypeptide)
- Ywhae (tyrosine 3-monooxygenase/tryptophan 5-monooxygenase activation protein, epsilon polypeptide)
- Ywhag (tyrosine 3-monooxygenase/tryptophan 5-monooxygenase activation protein, gamma polypeptide)
- Ywhah (tyrosine 3-monooxygenase/tryptophan 5-monooxygenase activation protein, eta polypeptide)
- Ywhaq (tyrosine 3-monooxygenase/tryptophan 5-monooxygenase activation protein theta)
- Ywhaz (tyrosine 3-monooxygenase/tryptophan 5-monooxygenase activation protein, zeta polypeptide)
- Zbtb17 (zinc finger and BTB domain containing 17)
